Isopentenyl diphosphate biosynthesis via mevalonate pathway in Mycobacterium marinum M

Class: Isoprenoid biosynthesis. Proteins placed by automatic annotation (unreviewed entries).

Other members. Genes: MMAR_3215 (B2HGT8), erg12 (MMAR_3217, B2HGU0)
